Organism: Litoreibacter arenae DSM 19593. Proteins placed by automatic annotation (unreviewed entries).

Sub-pathway: L-homocysteine from O-succinyl-L-homoserine
Step 1 of 1. Genes: metZ (thalar_01401, S9RPT2)
  O-succinyl-L-homoserine + hydrogen sulfide = L-homocysteine + succinate [RHEA:27826]

Sub-pathway: L-homoserine from L-aspartate
Step 1 of 3: aspartate kinase (EC 2.7.2.4). Genes: thalar_00949 (S9S3H8)
  L-aspartate + ATP = 4-phospho-L-aspartate + ADP [RHEA:23776]
Step 2 of 3: aspartate-semialdehyde dehydrogenase (EC 1.2.1.11). Genes: asd (thalar_03220, S9QC15)
  L-aspartate 4-semialdehyde + phosphate + NADP(+) = 4-phospho-L-aspartate + NADPH + H(+) [RHEA:24284]

Sub-pathway: O-acetyl-L-homoserine from L-homoserine
Step 1 of 1: homoserine O-acetyltransferase (EC 2.3.1.31). Genes: metAA (thalar_01938, S9RYU4)
  L-homoserine + acetyl-CoA = O-acetyl-L-homoserine + CoA [RHEA:13701]

Not placed at a step:
Other members. Genes: thalar_00460 (S9S4C7)

Pathway: L-methionine biosynthesis via de novo pathway (amino-acid biosynthesis) in Litoreibacter arenae DSM 19593.
